Tyrosine metabolism in Pseudovibrio ascidiaceicola DSM 16392
Subsystem of EMBL GEMs Pseudovibrio ascidiaceicola DSM 16392, a genome-scale metabolic model of Pseudovibrio ascidiaceicola DSM 16392. It holds 6 reactions and 5 genes.
The model file names no subsystems; reactions are grouped by the subsystem or pathway that their identifiers have in BiGG, VMH, KEGG or MetaCyc, so a group may be only a fragment of its pathway.

- 3-(4-Hydroxyphenyl)pyruvate + O2 → CO2 + Homogentisate in the cytosol. 4 Hydroxyphenylpyruvateoxygen oxidoreductase (EC 1.13.11.27), encoded by WP_093519785.1.
- O2 + Homogentisate → H+ + 4 Maleylacetoacetate in the cytosol. Homogentisateoxygen 1 2 oxidoreductase  decyclizing (EC 1.13.11.5), encoded by WP_093519617.1.
- 4 Maleylacetoacetate → 4 Fumarylacetoacetate in the cytosol. Maleylacetoacetate isomerase (EC 5.2.1.2), encoded by WP_093519418.1.
- H2O + 4 Fumarylacetoacetate → Acetoacetate + Fumarate + H+ in the cytosol. Fumarylacetoacetase (EC 3.7.1.2), encoded by WP_093519414.1.
- 5-Carboxymethyl-2-hydroxymuconate → 5-Carboxy-2-oxohept-3-enedioate in the cytosol. 5 carboxymethyl 2 hydroxymuconate delta isomerase (EC 5.3.3.10), no gene assigned.
- 2-Hydroxyhepta-2-4-dienedioate ⇌ 2-Oxohept-3-ene-1,7-dioate in the cytosol. 2-hydroxyhepta-2,4-diene-1,7-dioate isomerase, encoded by WP_093523527.1.